A KEGG organism pathway
Organism: Microbacterium sufflavum (Prokaryotes > Bacteria > Actinomycetota > Microbacterium)
Projected from a reference pathway through KEGG orthologs, so not all of it need apply to this organism.
Only part of this genome's gene assignments is listed here.

Genes
* ptsP (KV394_10160): phosphoenolpyruvate-protein phosphotransferase (PTS system enzyme I) [K08483; EC 2.7.3.9]
* ptsP (KV394_16615): phosphoenolpyruvate-protein phosphotransferase (PTS system enzyme I) [K08483; EC 2.7.3.9]

Name of this pathway: Phosphotransferase system (PTS) - Microbacterium sufflavum
KEGG pathway msuf02060
Class: Environmental Information Processing > Membrane transport

The phosphoenolpyruvate (PEP)-dependent phosphotransferase system (PTS) is a major mechanism used by bacteria for uptake of carbohydrates, particularly hexoses, hexitols, and disaccharides, where the source of energy is from PEP. The PTS consists of two general components, enzyme I (EI) and histidine phosphocarrier protein (HPr), and of membrane-bound sugar specific permeases (enzymes II). Each enzyme II (EII) complex consists of one or two hydrophobic integral membrane domains (domains C and D) and two hydrophilic domains (domains A and B). EII complexes may exist as distinct proteins or as a single multidomain protein. The PTS catalyzes the uptake of carbohydrates and their conversion into their respective phosphoesters during transport. There are four successive phosphoryl transfers in the PTS. Initial autophosphorylation of EI, using PEP as a substrate, is followed by transfer of the phosphoryl group from EI to HPr. EIIA catalyzes the self-phosphoryl transfer from HPr after which the phosphoryl group is transferred to histidine or cysteine residues of EIIB. The sugar is transported through the membrane-bound EIIC and is phosphorylated by the appropriate sugar-specific EIIB.
